Pathway: alpha-Linolenic acid metabolism - Candidatus Thiothrix singaporensis
KEGG pathway this00592
Organism: Candidatus Thiothrix singaporensis (Prokaryotes > Bacteria > other Gammaproteobacteria > Thiothrix)
Derived from the reference map by orthology, which does not show that the pathway is active here.
Class: Metabolism > Lipid metabolism

Reactions
  3-Oxo-OPC8-CoA => OPC6-CoA. OPC6-CoA + Acetyl-CoA <=> CoA + 3-Oxo-OPC8-CoA (R07891, EC 2.3.1.16). Catalysed by acetyl-CoA acyltransferase: HZT40_03470.
  3-Oxo-OPC6-CoA => OPC4-CoA. OPC4-CoA + Acetyl-CoA <=> CoA + 3-Oxo-OPC6-CoA (R07895, EC 2.3.1.16). Catalysed by acetyl-CoA acyltransferase: HZT40_03470.
  3-Oxo-OPC4-CoA => (+)-7-Isojasmonic acid CoA. (+)-7-Isojasmonic acid CoA + Acetyl-CoA <=> CoA + 3-Oxo-OPC4-CoA (R07899, EC 2.3.1.16). Catalysed by acetyl-CoA acyltransferase: HZT40_03470.

Compounds on the reference map, across all species
Phosphatidylcholine; (9S,13S,15Z)-12-Oxophyto-10,15-dienoate; (9Z,15Z)-(13S)-12,13-Epoxyoctadeca-9,11,15-trienoic acid; (9S,13S,15Z)-12-Oxo-10,11-dihydrophyto-15-enoate; 13(S)-HPOT; (9Z,12Z,15Z)-Octadecatrienoic acid; (-)-Jasmonic acid; 3-Hexenol; Methyl jasmonate; Stearidonic acid; Traumatic acid; Traumatin; 3-Hexenal; 12-Oxo-9(Z)-dodecenoic acid; 13(S)-HOT; (+)-7-Isojasmonic acid; (+)-7-Isomethyljasmonate; Etherolenic acid; Colnelenic acid; 9(S)-HPOT; 9-Oxononanoic acid; 3,6-Nonadienal; 9,10-EOT; 10-OPDA; 9(S)-HOT; OPC8-CoA; trans-2-Enoyl-OPC8-CoA; 3-Oxo-OPC8-CoA; OPC6-CoA; trans-2-Enoyl-OPC6-CoA; 3-Oxo-OPC6-CoA; OPC4-CoA; trans-2-Enoyl-OPC4-CoA; 3-Oxo-OPC4-CoA; (+)-7-Isojasmonic acid CoA; 2(R)-HPOT; 2(R)-HOT; Heptadecatrienal; Norlinolenic acid; Volicitin; 17-Hydroxylinolenic acid; (3Z)-Hex-3-en-1-yl acetate; 9-Hydroxy-12-oxo-10(E),15(Z)-octadecadienoic acid; 9-Hydroxy-12-oxo-15(Z)-octadecenoic acid
